2838238.5 (emmamglass/PATHGENN): Riboflavin metabolism
Organism: Leptospira sp. mild_001
11 reactions and 8 genes.
The model file names no subsystems; reactions are grouped by the subsystem or pathway that their identifiers have in BiGG, VMH, KEGG or MetaCyc, so a group may be only a fragment of its pathway.
Gene identifiers with a prefix, such as bcoh:BC6307_04420, appear to be sequence matches in KEGG and can belong to other species.

1. 5-amino-6-(5-phosphoribitylamino)uracil phosphatase, EC 3.1.3.-, 3.1.3.104
   5-Amino-6--5-phosphoribitylaminouracil + H2O → Phosphate + 4--1-D-Ribitylamino-5-aminouracil  (cytosol)
   Genes: bcoh:BC6307_04420

2. 5-amino-6-(D-ribitylamino)uracil butanedionetransferase, EC 2.5.1.78
   4--1-D-Ribitylamino-5-aminouracil + 3-4-dihydroxy-2-butanone4-phosphate → 6-7-Dimethyl-8--1-D-ribityllumazine + 2 H2O + Phosphate + H+  (cytosol)
   Genes: lic:LIC_10403

3. 6,7-Dimethyl-8-(1-D-ribityl)lumazine:6,7-dimethyl-8-(1-D-ribityl), EC 2.5.1.9
   H+ + 2 6-7-Dimethyl-8--1-D-ribityllumazine → Riboflavin + 4--1-D-Ribitylamino-5-aminouracil  (cytosol)
   Genes: lil:LA_1145

4. ATP:riboflavin 5'-phosphotransferase, EC 2.7.1.26
   ATP + Riboflavin ⇌ ADP + FMN  (cytosol)
   Genes: sbr:SY1_23010 or lic:LIC_10728

5. ATP:FMN adenylyltransferase, EC 2.7.7.2
   ATP + FMN → PPi + FAD  (cytosol)
   Genes: sbr:SY1_23010 or lic:LIC_10728

6. 3,4-Dihydroxy-2-butanone 4-phosphate synthase, EC 4.1.99.12
   D-Ribulose5-phosphate → Formate + H+ + 3-4-dihydroxy-2-butanone4-phosphate  (cytosol)
   Genes: lil:LA_1147

7. GTP 7,8-8,9-dihydrolase (diphosphate-forming), EC 3.5.4.25
   3 H2O + GTP → PPi + Formate + 3 H+ + 2,5-Diamino-6-(5'-phosphoribosylamino)-4-pyrimidineone  (cytosol)
   Genes: lil:LA_1147

8. 2,5-Diamino-6-(5-Phospho-D-Ribitylamino)Pyrimidin-4(3H)-One:Nad+ 1'-Oxidoreductase, EC 1.1.1.302
   2,5-Diamino-6-(5'-phosphoribosylamino)-4-pyrimidineone + NADH + H+ ⇌ 2,5-diamino-6-ribitylamino-4(3H)-pyrimidinone 5'-phosphate + NAD  (cytosol)
   Genes: lis:LIL_13305

9. 2,5-Diamino-6-(5-Phospho-D-Ribitylamino)Pyrimidin-4(3H)-One:Nadp+ 1'-Oxidoreductase, EC 1.1.1.302
   NADPH + H+ + 2,5-Diamino-6-(5'-phosphoribosylamino)-4-pyrimidineone ⇌ NADP + 2,5-diamino-6-ribitylamino-4(3H)-pyrimidinone 5'-phosphate  (cytosol)
   Genes: lis:LIL_13305

10. 2,5-Diamino-6-hydroxy-4-(5-phosphoribosylamino)-pyrimidine 2-aminohydrolase, EC 3.5.4.26
   H2O + H+ + 2,5-Diamino-6-(5'-phosphoribosylamino)-4-pyrimidineone → 5-Amino-6--5-phosphoribosylaminouracil + NH3  (cytosol)
   Genes: lil:LA_1144

11. 5-Amino-6-(5-Phosphoribitylamino)Uracil:Nadp+ 1'-Oxidoreductase, EC 1.1.1.193
   NADP + 5-Amino-6--5-phosphoribitylaminouracil ⇌ NADPH + H+ + 5-Amino-6--5-phosphoribosylaminouracil  (cytosol)
   Genes: lil:LA_1144

Genes: lis:LIL_13305, lic:LIC_10403, bcoh:BC6307_04420, lil:LA_1147, sbr:SY1_23010, lic:LIC_10728, lil:LA_1144, lil:LA_1145